One subsystem of Rat-GEM, a genome-scale metabolic model of Rattus norvegicus, version 2.1.0: 125 reactions and 148 genes.

reaction | equation | compartment | EC | gene rule | PMID
ADPribose Diphosphatase, Mitochondrial | ADP-ribose + H2O => AMP + 2 H+ + ribose-5-phosphate | mitochondria | 3.6.1.13 | Nudt9 | 12427752, 12948489, 15347676
deoxyuridine triphosphatase (dUDP) | dUDP + H2O => dUMP + H+ + Pi | cytosol | 3.6.1.23 | Dut | -
ATP:dUMP phosphotransferase | ADP + dUDP <=> ATP + dUMP | cytosol | 2.7.4.9 | - | -
ATP diphosphohydrolase (diphosphate-forming) | ATP + H2O => AMP + H+ + PPi | mitochondria | 3.6.1.9 | - | -
ADP phosphohydrolase | ADP + H2O => AMP + H+ + Pi | extracellular | 3.6.1.5 | Entpd1 or Entpd3 or Entpd8 | 11278936
ATP:CMP phosphotransferase | ADP + CDP <=> ATP + CMP | mitochondria | 2.7.4.14 | Cmpk2 | 10462544, 11912132, 132087, 7581800, 8867780
ATP:thymidine 5'-phosphotransferase | ATP + thymidine => ADP + dTMP + H+ | cytosol | 2.7.1.21 | Tk1 | 1063125, 14519855, 3457791
UTP phosphohydrolase | H2O + UTP => H+ + Pi + UDP | extracellular | 3.6.1.39, 3.6.1.5 | Entpd1 or Entpd3 or Entpd8 | 15652174, 16752921, 17095758
ATP:adenosine 5'-phosphotransferase | adenosine + ATP => ADP + AMP + H+ | mitochondria | 2.7.1.20 | Adk or Dck | -
GTP phosphohydrolase | GTP + H2O => GDP + H+ + Pi | extracellular | 3.6.5.1, 3.6.5.2, 3.6.5.3, 3.6.5.4, 3.6.5.5, 3.6.5.6 | Entpd2 or Dnm2 or Dnm1l or Dnm1 or Entpd1 or Efl1 or Eef1a1 or Gfm2 or Eef2 or Entpd3 or Gfm1 or Cant1 or Entpd5 or Entpd8 or Entpd4 or Entpd6 or Dnm3 | 15652174, 16752921, 17095758
ATP:cytidine 5'-phosphotransferase | ATP + cytidine => ADP + CMP + H+ | cytosol | 2.7.1.48 | Uck1 or Uck2 or Uckl1 | 132087, 64250
ATP:sulfate adenylyltransferase | ATP + H+ + sulfate => adenylyl sulfate + PPi | cytosol | 2.7.7.4 | Papss1 or Papss2 | 10679223
ATP:adenylylsulfate 3'-phosphotransferase | adenylyl sulfate + ATP => ADP + H+ + PAPS | cytosol | 2.7.1.25 | Papss1 or Papss2 | 10679223, 11931637
IDP phosphohydrolase | H2O + IDP => H+ + IMP + Pi | extracellular | 3.6.1.5, 3.6.1.6 | Entpd2 or Entpd1 or Entpd3 or Cant1 or Entpd5 or Entpd8 or Entpd4 or Entpd6 | 15652174, 16752921, 17095758
5,6-dihydrouracil:NAD+ oxidoreductase | 5,6-Dihydrouracil + NAD+ <=> H+ + NADH + uracil | cytosol | 1.3.1.1 | - | 1260500
deoxyuridine:orthophosphate 2-deoxy-D-ribosyltransferase | 2-deoxy-D-ribose-1-phosphate + uracil <=> deoxyuridine + Pi | cytosol | 2.4.2.3 | Upp2 or Upp1 | 14038100, 14156740, 6198074, 7838140
ATP:deoxyuridine 5'-phosphotransferase | ATP + deoxyuridine => ADP + dUMP + H+ | cytosol | 2.7.1.21 | Tk1 | 1063125, 16630572, 3457791
ATP:thymidine 5'-phosphotransferase | ATP + thymidine => ADP + dTMP + H+ | mitochondria | 2.7.1.21 | Tk2 | 1063125, 14519855, 3457791
dCDP nucleotidohydrolase | dCDP + H2O => dCMP + H+ + Pi | cytosol | 3.6.1.12 | Dctpp1 | 6121703
dCMP aminohydrolase | dCMP + H2O => dUMP + NH3 | cytosol | 3.5.4.12 | Dctd | 8448179
UMP/CMP kinase (dCDP) | dCDP + dGDP <=> dCMP + dGTP | cytosol | 2.7.4.14 | - | -
cytidine/uridine monophosphate kinase (dCDP) | 2 dCDP <=> dCMP + dCTP | cytosol | 2.7.4.14 | Cmpk1 | -
cytidine/uridine monophosphate kinase (dADP) | dADP + dCDP <=> dATP + dCMP | cytosol | 2.7.4.14 | Cmpk1 | -
adenylate kinase (dADP) | 2 dADP <=> dAMP + dATP | cytosol | 2.7.4.3 | Ak5 | -
cytidine/uridine monophosphate kinase (dADP) | dADP + UDP <=> dATP + UMP | cytosol | 2.7.4.14 | Cmpk1 | -
cytidine/uridine monophosphate kinase (CDP) | CDP + dADP <=> CMP + dATP | cytosol | 2.7.4.14 | Cmpk1 | -
cytidine/uridine monophosphate kinase (CDP) | CDP + UDP <=> CTP + UMP | cytosol | 2.7.4.14 | Cmpk1 | -
cytidine/uridine monophosphate kinase (CDP) | CDP + dCDP <=> CTP + dCMP | cytosol | 2.7.4.14 | Cmpk1 | -
cytidine/uridine monophosphate kinase (CDP) | 2 CDP <=> CMP + CTP | cytosol | 2.7.4.14 | Cmpk1 | -
cytidine/uridine monophosphate kinase (dCDP) | dCDP + UDP <=> dCMP + UTP | cytosol | 2.7.4.14 | Cmpk1 | -
adenylate kinase (dCDP) | dCDP + GDP <=> dCMP + GTP | cytosol | 2.7.4.3 | Ak5 | -
cytidine/uridine monophosphate kinase (UDP) | 2 UDP <=> UMP + UTP | cytosol | 2.7.4.14 | Cmpk1 | -
cytidine/uridine monophosphate kinase (GDP) | GDP + UDP <=> GTP + UMP | cytosol | 2.7.4.14 | Cmpk1 | -
cytidine/uridine monophosphate kinase (dCDP) | dCDP + UDP <=> dCTP + UMP | cytosol | 2.7.4.14 | Cmpk1 | -
cytidine/uridine monophosphate kinase (CDP) | CDP + dCDP <=> CMP + dCTP | cytosol | 2.7.4.14 | Cmpk1 | -
cytidine/uridine monophosphate kinase (dGDP) | dGDP + UDP <=> dGTP + UMP | cytosol | 2.7.4.14 | Cmpk1 | -
cytidine/uridine monophosphate kinase (CDP) | CDP + dGDP <=> CMP + dGTP | cytosol | 2.7.4.14 | Cmpk1 | -
cytidine/uridine monophosphate kinase (CDP) | CDP + UDP <=> CMP + UTP | cytosol | 2.7.4.14 | Cmpk1 | -
ATP:deoxyguanosine 5'-phosphotransferase | ATP + deoxyguanosine => ADP + dGMP + H+ | mitochondria | 2.7.1.113 | Dguok | 15748706
dADP to dATP conversion | dADP + dGDP <=> dATP + dGMP | mitochondria | - | - | -
ATP:deoxyadenosine 5'-phosphotransferase | ATP + deoxyadenosine => ADP + dAMP + H+ | cytosol | 2.7.1.76 | - | 11812127, 202960
10-formyltetrahydrofolate:5'-phosphoribosylglycinamide formyltransferase | 10-formyl-THF + GAR => H+ + N-formyl-GAR + THF | cytosol | 2.1.2.2 | Gart | 11381136, 4084560, 9265631
Guanosine aminohydrolase | guanosine + H2O => NH3 + xanthosine | cytosol | 3.5.4.15 | - | 10348987, 14725335
polyribonucleotide nucleotidyltransferase (RNA) | Pi + RNA => 0.18 ADP + 0.3 CDP + 0.34 GDP + 0.18 UDP | cytosol | 2.7.7.8 | (Polr3g or Polr3gl) and (Papola or Papolg or Tent2 or Papolb) and (Tut7 or Tut4 or Tut1) and Polr2j and Polr3b and Polr2b and Polr3e and Polr1h and Polr1a and Polr2e and Polrmt and Polr2f and Polr3h and Polr2c and Polr2i and Mtpap and Polr1b and Polr3f and Polr1e and Polr2d and Polr2k and Polr3a and Polr3k and Polr2h and Polr2g and Polr3d and Polr1c and Polr2l-ps1 and Polr2a and Polr3c and Polr1d | -
cytidine/uridine monophosphate kinase (CDP) | CDP + GDP <=> CMP + GTP | cytosol | 2.7.4.14 | Cmpk1 | -
ATP:CMP phosphotransferase | ADP + CDP <=> ATP + CMP | cytosol | 2.7.4.14, 2.7.4.25 | Cmpk1 | 10462544, 11912132, 132087, 7581800, 8867780
exodeoxyribonuclease III (RNA) | H2O + RNA => 0.18 AMP + 0.3 CMP + 0.34 GMP + H+ + 0.18 UMP | cytosol | 3.1.11.2 | (Rad1 and Rad9a) or Trex2 or Trex1 | -
adenosine 5'-monophosphate phosphohydrolase | AMP + H2O => adenosine + Pi | lysosome | 3.1.3.5 | Nt5c2 or Nt5c1a or Nt5e or Nt5c3b or Nt5c1b | -
uridine 5'-monophosphate phosphohydrolase | H2O + UMP => Pi + uridine | lysosome | 3.1.3.5 | Nt5c2 or Nt5c1a or Nt5c3a or Nt5e or Nt5c3b or Nt5c1b or Nt5m | -
cytidine-5'-monophosphate phosphohydrolase | CMP + H2O => cytidine + Pi | lysosome | 3.1.3.5 | Nt5c2 or Nt5c1a or Nt5c3a or Nt5e or Nt5c3b or Nt5c1b | -
thymidylate 5'-phosphohydrolase | dTMP + H2O => Pi + thymidine | lysosome | 3.1.3.- | Nt5c1a or Nt5c or Nt5e or Nt5c1b or Nt5m | -
guanosine 5'-monophosphate phosphohydrolase | GMP + H2O => guanosine + Pi | lysosome | 3.1.3.5 | Nt5c2 or Nt5c1a or Nt5c3a or Nt5c or Nt5e or Nt5c3b or Nt5c1b | -
adenylate kinase (ADP) | ADP + GDP <=> AMP + GTP | cytosol | 2.7.4.3 | Ak5 | -
adenylate kinase (ADP) | ADP + GDP <=> AMP + GTP | mitochondria | 2.7.4.10 | Ak3 | -
cytidine/uridine monophosphate kinase (UDP) | 2 UDP <=> UMP + UTP | nucleus | 2.7.4.14 | Cmpk1 | -
cytidine/uridine monophosphate kinase (CDP) | CDP + UDP <=> CTP + UMP | nucleus | 2.7.4.14 | Cmpk1 | -
nucleoside-triphosphate:RNA nucleotidyltransferase (DNA-directed) | 0.18 ATP + 0.3 CTP + 0.34 GTP + 0.18 UTP => PPi + RNA | nucleus | 2.7.7.6, 2.7.7.19, 2.7.7.52 | (Polr3g or Polr3gl) and (Papola or Papolg or Tent2 or Papolb) and (Tut7 or Tut4 or Tut1) and Polr2j and Polr3b and Polr2b and Polr3e and Polr1h and Polr1a and Polr2e and Polrmt and Polr2f and Polr3h and Polr2c and Polr2i and Mtpap and Polr1b and Polr3f and Polr1e and Polr2d and Polr2k and Polr3a and Polr3k and Polr2h and Polr2g and Polr3d and Polr1c and Polr2l-ps1 and Polr2a and Polr3c and Polr1d | -
ATP:CDP phosphotransferase | ADP + CTP <=> ATP + CDP | nucleus | 2.7.4.6 | Nme1 or Nme2 | -
cytidine/uridine monophosphate kinase (CDP) | CDP + dGDP <=> CMP + dGTP | nucleus | 2.7.4.14 | Cmpk1 | -
Deoxynucleoside triphosphate:DNA deoxynucleotidyltransferase | 0.3 dATP + 0.2 dCTP + 0.2 dGTP + 0.3 dTTP => DNA + PPi | nucleus | 2.7.7.7 | (Pole4 and Pole3) or (Pold1 and Pold3 and Pold2 and Pold4) or (Pola2 and Pola1) or (Pola2 and Pold1 and Pold3 and Pole2 and Pola1 and Pold2 and Pole4 and Pole3 and Pold4 and Pole) or Rev3l or Polq or Polb or Poli or Rfc5 or Tent4a or Polk or Polm or Poln or Polg or Poll or Polh or Polg2 | -
exodeoxyribonuclease III (DNA) | DNA + H2O => 0.3 dAMP + 0.2 dCMP + 0.2 dGMP + 0.3 dTMP + H+ | nucleus | 3.1.11.2 | (Rad1 and Rad9a) or Trex2 or Trex1 | -
cytidine/uridine monophosphate kinase (dCDP) | dCDP + dGDP <=> dCMP + dGTP | nucleus | 2.7.4.14 | Cmpk1 | -
cytidine/uridine monophosphate kinase (dCDP) | 2 dCDP <=> dCMP + dCTP | nucleus | 2.7.4.14 | Cmpk1 | -
cytidine/uridine monophosphate kinase (dADP) | dADP + dCDP <=> dATP + dCMP | nucleus | 2.7.4.14 | Cmpk1 | -
cytidine/uridine monophosphate kinase (dADP) | dADP + UDP <=> dATP + UMP | nucleus | 2.7.4.14 | Cmpk1 | -
ATP:dADP phosphotransferase | ADP + dATP <=> ATP + dADP | nucleus | 2.7.4.6 | Nme1 or Nme2 | -
cytidine/uridine monophosphate kinase (CDP) | CDP + dADP <=> CMP + dATP | nucleus | 2.7.4.14 | Cmpk1 | -
cytidine/uridine monophosphate kinase (GDP) | GDP + UDP <=> GTP + UMP | nucleus | 2.7.4.14 | Cmpk1 | -
cytidine/uridine monophosphate kinase (dCDP) | dCDP + UDP <=> dCTP + UMP | nucleus | 2.7.4.14 | Cmpk1 | -
ATP:dCDP phosphotransferase | ADP + dCTP <=> ATP + dCDP | nucleus | 2.7.4.6 | Nme1 or Nme2 | -
cytidine/uridine monophosphate kinase (dCDP) | dCDP + UDP <=> dCMP + UTP | nucleus | 2.7.4.14 | Cmpk1 | -
ATP:dCMP phosphotransferase | ADP + dCDP <=> ATP + dCMP | nucleus | 2.7.4.14 | Cmpk1 | -
cytidine/uridine monophosphate kinase (CDP) | CDP + dCDP <=> CTP + dCMP | nucleus | 2.7.4.14 | Cmpk1 | -
cytidine/uridine monophosphate kinase (CDP) | 2 CDP <=> CMP + CTP | nucleus | 2.7.4.14 | Cmpk1 | -
cytidine/uridine monophosphate kinase (dCDP) | dCDP + GDP <=> dCMP + GTP | nucleus | 2.7.4.14 | Cmpk1 | -
ATP:deoxycitidine 5'-phosphotransferase | ADP + dCMP + H+ <=> ATP + deoxycytidine | nucleus | 2.7.1.74 | Dck | -
deoxycytidine kinase (dCMP) | dCMP + H+ + UDP <=> deoxycytidine + UTP | nucleus | 2.7.1.74 | Dck | -
deoxycytidine aminohydrolase | deoxycytidine + H2O => deoxyuridine + NH3 | nucleus | 3.5.4.5 | Aicda | -
ATP:UDP phosphotransferase | ADP + UTP <=> ATP + UDP | nucleus | 2.7.4.6 | Nme1 or Nme2 | -
cytidine/uridine monophosphate kinase (CDP) | CDP + UDP <=> CMP + UTP | nucleus | 2.7.4.14 | Cmpk1 | -
cytidine/uridine monophosphate kinase (CDP) | CDP + dCDP <=> CMP + dCTP | nucleus | 2.7.4.14 | Cmpk1 | -
cytidine/uridine monophosphate kinase (dGDP) | dGDP + UDP <=> dGTP + UMP | nucleus | 2.7.4.14 | Cmpk1 | -
ATP:dGDP phosphotransferase | ADP + dGTP <=> ATP + dGDP | nucleus | 2.7.4.6 | Nme1 or Nme2 | -
ATP:UMP phosphotransferase | ADP + UDP <=> ATP + UMP | nucleus | 2.7.4.14 | Cmpk1 | -
ATP:CMP phosphotransferase | ADP + CDP <=> ATP + CMP | nucleus | 2.7.4.14 | Cmpk1 | -
cytidine/uridine monophosphate kinase (CDP) | CDP + GDP <=> CMP + GTP | nucleus | 2.7.4.14 | Cmpk1 | -
ATP:UMP phosphotransferase | ADP + UDP <=> ATP + UMP | mitochondria | 2.7.4.14 | Cmpk2 | -
uridine 5'-monophosphate phosphohydrolase | H2O + UMP => Pi + uridine | mitochondria | 3.1.3.5 | Nt5c2 or Nt5c1a or Nt5c3a or Nt5c or Nt5e or Nt5c3b or Nt5c1b or Nt5m | -
ATP:dIDP phosphotransferase | ADP + dITP <=> ATP + dIDP | cytosol | 2.7.4.6 | Nme3 or Nme4 or Nme7 or Nme6 or Nme1 or Nme2 | -
inosine triphosphatase (dITP) | dITP + H2O => dIMP + H+ + PPi | cytosol | 3.6.1.9 | Itpa | -
5', 3'-nucleotidase (dIMP) | dIMP + H2O => deoxyinosine + Pi | cytosol | 3.1.3.- | Nt5c | -
ATP:dIDP phosphotransferase | ADP + dITP <=> ATP + dIDP | nucleus | 2.7.4.6 | Nme1 or Nme2 | -
ATP:GDP phosphotransferase | ADP + GTP <=> ATP + GDP | nucleus | 2.7.4.6 | Nme1 or Nme2 | -
ATP:UDP phosphotransferase | ADP + UTP <=> ATP + UDP | mitochondria | 2.7.4.6 | Nme3 or Nme4 or Ak9 or Nme6 or Nme1 or Nme2 | -
ATP:dTDP phosphotransferase | ADP + dTTP <=> ATP + dTDP | mitochondria | 2.7.4.6 | Nme3 or Nme4 or Nme7 or Ak9 or Nme6 or Nme1 or Nme2 | -
ATP:dTDP phosphotransferase | ADP + dTTP <=> ATP + dTDP | nucleus | 2.7.4.6 | Nme1 or Nme2 | -
ATP:dUDP phosphotransferase | ADP + dUTP <=> ATP + dUDP | nucleus | 2.7.4.6 | Nme1 or Nme2 | -
ATP:dCDP phosphotransferase | ADP + dCTP <=> ATP + dCDP | mitochondria | 2.7.4.6 | Nme3 or Nme4 or Ak9 or Nme6 or Nme1 or Nme2 | -
ATP:IDP phosphotransferase | ADP + ITP <=> ATP + IDP | nucleus | 2.7.4.6 | Nme1 or Nme2 | -
ATP:dIDP phosphotransferase | ADP + dITP <=> ATP + dIDP | mitochondria | 2.7.4.6 | Nme3 or Nme4 or Nme7 or Ak9 or Nme6 or Nme1 or Nme2 | -
ATP:IDP phosphotransferase | ADP + ITP <=> ATP + IDP | mitochondria | 2.7.4.6 | Nme3 or Nme4 or Ak9 or Nme6 or Nme1 or Nme2 | -
Guanosine 3',5'-cyclic phosphate 5'-nucleotidohydrolase | cGMP + H2O => GMP + H+ | nucleus | 3.1.4.35 | Pde6c or Pde4c or Pde10a or Pde4d or Pde1a or Pde1b or Pde11a or Pde6a or Pde6b or Pde5a or Pde6h or Pde3b or Pde1c or Pde9a or Pde7b or Pde3a or Pde4b or Pde6g or Pde2a | -
Guanosine 3',5'-cyclic phosphate 5'-nucleotidohydrolase | cGMP + H2O => GMP + H+ | Golgi apparatus | 3.1.4.17 | Pde8a or Pde6c or Pde4c or Pde10a or Pde4d or Pde1a or Pde1b or Pde11a or Pde6a or Pde6b or Pde5a or Pde6h or Pde3b or Pde1c or Pde9a or Pde3a or Pde6g or Pde2a | -
adenosine 3',5'-phosphate 5'-nucleotidohydrolase | cAMP + H2O => AMP + H+ | Golgi apparatus | 3.1.4.17 | Pde4a or Pde8a or Pde4c or Pde10a or Pde8b or Pde4d or Pde1a or Pde1b or Pde11a or Pde6h or Pde3b or Pde1c or Pde7b or Pde3a or Pde4b or Pde6g or Pde2a or Pde7a | -
ADP-glucose glucose-1-phosphohydrolase | ADP-glucose + H2O => AMP + glucose-1-phosphate + 2 H+ | cytosol | 3.6.1.13 | Nudt5 or Adprm | -
ADPmannose sugarphosphohydrolase | ADP-mannose + H2O => AMP + 2 H+ + mannose-1-phosphate | cytosol | 3.6.1.13 | Nudt5 or Adprm | -
ATP:cytidine 5'-phosphotransferase | ATP + cytidine => ADP + CMP + H+ | mitochondria | 2.7.1.48 | Uck1 or Uck2 or Uckl1 | -
Cytidine aminohydrolase | cytidine + H2O => NH3 + uridine | nucleus | 3.5.4.5 | Aicda | -
deoxyadenosine aminohydrolase | deoxyadenosine + H2O => deoxyinosine + NH3 | extracellular | 3.5.4.4 | Ada | -
ATP diphosphohydrolase (phosphate-forming) | ATP + 2 H2O => AMP + 2 H+ + 2 Pi | extracellular | 3.6.1.5, 3.6.1.6, 3.6.1.42 | Entpd2 or Entpd1 or Entpd3 or Entpd5 or Entpd8 or Entpd4 or Entpd6 | -
ATP:deoxycitidine 5'-phosphotransferase | ADP + dCMP + H+ <=> ATP + deoxycytidine | mitochondria | 2.7.1.145, 2.7.1.213, 2.7.1.74 | Dck | -
NADPH:oxidized-thioredoxin oxidoreductase | H+ + NADPH + oxidized thioredoxin => NADP+ + thioredoxin | mitochondria | 1.8.1.9 | Txnrd2 | 5553404, 5671058
dUTP nucleotidohydrolase | dUTP + H2O => dUMP + H+ + PPi | nucleus | 3.6.1.23 | Dut | -
ATP:inosine 5'-phosphotransferase | ATP + inosine => ADP + H+ + IMP | mitochondria | - | - | -
UDP phosphohydrolase | H2O + UDP => H+ + Pi + UMP | Golgi apparatus | 3.6.1.6 | Cant1 or Entpd4 or Entpd6 | -
adenosine:phosphate alpha-D-ribosyltransferase | adenosine + Pi <=> adenine + ribose-1-phosphate | cytosol | 2.4.2.1 | Pnp | -
uridine 5'-monophosphate phosphohydrolase | H2O + UMP => Pi + uridine | extracellular | 3.1.3.5 | Nt5c3a or Nt5e | -
XTP pyrophosphohydrolase | H2O + XTP => H+ + PPi + xanthosine-5-phosphate | cytosol | 3.6.1.9 | Itpa | -
Inosine 5'-triphosphate pyrophosphohydrolase | H2O + ITP => H+ + IMP + PPi | cytosol | 3.6.1.9 | Itpa | -
2'-deoxycytidine 5'-monophosphate phosphohydrolase | dCMP + H2O => deoxycytidine + Pi | lysosome | 3.1.3.2 | Acp2 | -
2'-deoxyadenosine 5'-monophosphate phosphohydrolase | dAMP + H2O => deoxyadenosine + Pi | lysosome | 3.1.3.2 | Acp2 | -
2'-deoxyguanosine 5'-monophosphate phosphohydrolase | dGMP + H2O => deoxyguanosine + Pi | lysosome | 3.1.3.2 | Acp2 | -
ATP:dUMP phosphotransferase | ATP + dUMP => ADP + dUDP | mitochondria | 2.7.4.4, 2.7.4.9 | - | 13363863
ATP:deoxyuridine 5'-phosphotransferase | ATP + deoxyuridine => ADP + dUMP + H+ | mitochondria | 2.7.1.21 | Tk2 | -
2'-deoxyuridine 5'-monophosphate phosphohydrolase | dUMP + H2O => deoxyuridine + Pi | mitochondria | 3.1.3.- | Nt5c or Nt5m | -

Genes: Nudt9, Dut, Cmpk1, Entpd1, Entpd3, Entpd8, Cmpk2, Tk1, Adk, Dck, Entpd2, Dnm2, Dnm1l, Dnm1, Efl1, Eef1a1, Gfm2, Eef2, Gfm1, Cant1, Entpd5, Entpd4, Entpd6, Dnm3, Uck1, Uck2, Uckl1, Papss1, Papss2, Tk2, Dctd, Dctpp1, Dguok, Upp2, Upp1, Gart, Nt5c, Nt5m, Pole4, Pole3, Pold1, Pold3, Pold2, Pold4, Pola2, Pola1, Pole2, Pole, Rev3l, Polq, Polb, Poli, Rfc5, Tent4a, Polk, Polm, Poln, Polg, Poll, Polh, Polg2, Polr3g, Polr3gl, Papola, Papolg, Tent2, Papolb, Tut7, Tut4, Tut1, Polr2j, Polr3b, Polr2b, Polr3e, Polr1h, Polr1a, Polr2e, Polrmt, Polr2f, Polr3h, Polr2c, Polr2i, Mtpap, Polr1b, Polr3f, Polr1e, Polr2d, Polr2k, Polr3a, Polr3k, Polr2h, Polr2g, Polr3d, Polr1c, Polr2l-ps1, Polr2a, Polr3c, Polr1d, Rad1, Rad9a, Trex2, Trex1, Nt5c2, Nt5c1a, Nt5e, Nt5c3b, Nt5c1b, Nt5c3a, Ak5, Ak3, Nme3, Nme4, Nme7, Nme6, Nme1, Nme2, Itpa, Ak9, Pde6c, Pde4c, Pde10a, Pde4d, Pde1a, Pde1b, Pde11a, Pde6a, Pde6b, Pde5a, Pde6h, Pde3b, Pde1c, Pde9a, Pde7b, Pde3a, Pde4b, Pde6g, Pde2a, Pde8a, Pde4a, Pde8b, Pde7a, Nudt5, Adprm, Aicda, Ada, Txnrd2, Pnp, Acp2

Subsystem: Nucleotide metabolism